Biosynthesis of unsaturated fatty acids in Dehalobacter sp. DCA
Subsystem of Path2Models BMID000000142248, a genome-scale metabolic model of Dehalobacter sp. DCA. It holds 5 reactions and 5 genes.
The model assigns no subsystems; reactions are grouped by the KEGG pathway of their KEGG reaction, so a group may be only a fragment of its pathway. Arrows are two-way because the pipeline did not curate directions.

reaction | equation | compartment | EC | gene rule | PMID
R07764 | H2O + (2E)-Octadecenoyl-[acp] <-> 3-Hydroxyoctadecanoyl-[acp] | intracellular | 4.2.1.134 | DHBDCA_p2708 | -
R07763 | H(+) + 3-Oxostearoyl-[acp] + NADPH <-> 3-Hydroxyoctadecanoyl-[acp] + NADP(+) | intracellular | 1.1.1.100 | DHBDCA_p2711 | -
R07759 | H(+) + 3-oxooctadecanoyl-CoA(4-) + NADPH <-> 3-hydroxyoctadecanoyl-CoA(4-) + NADP(+) | intracellular | 1.1.1.-, 1.1.1.211, 1.1.1.330 | DHBDCA_p2711 | -
R07762 | CO(2) + 3-Oxostearoyl-[acp] + holo-[acyl-carrier protein] <-> carboxyacetyl-[acyl-carrier protein] + palmitoyl-[acyl-carrier protein] | intracellular | 2.3.1.179, 2.3.1.199, 2.3.1.41 | DHBDCA_p1227 or DHBDCA_p2710 | -
R07765 | H(+) + NADH(2-) + (2E)-Octadecenoyl-[acp] <-> Octadecanoyl-[acyl-carrier protein] + NAD(+) | intracellular | 1.3.1.93 | DHBDCA_p2713 | -